L-histidine degradation into L-glutamate in Dimorphilus gyrociliatus

Class: Amino-acid degradation. Proteins placed by automatic annotation (unreviewed entries).

Sub-pathway: N-formimidoyl-L-glutamate from L-histidine
Step 1 of 3: histidine ammonia-lyase (EC 4.3.1.3). Genes: DGYR_LOCUS7427 (A0A7I8VUM5)
  L-histidine = trans-urocanate + NH4(+) [RHEA:21232]
Step 2 of 3: urocanate hydratase (EC 4.2.1.49). Genes: DGYR_LOCUS3634 (A0A7I8VEX7)
  4-imidazolone-5-propanoate = trans-urocanate + H2O [RHEA:13101]
Step 3 of 3: imidazolonepropionase (EC 3.5.2.7). Genes: DGYR_LOCUS343 (A0A7I8V4E4)
  4-imidazolone-5-propanoate + H2O = N-formimidoyl-L-glutamate [RHEA:23660]

Not placed at a step:
Other members. Genes: DGYR_LOCUS5328 (A0A7I8VLX7)
